Pathway: Protein export - Paenibacillus tritici
KEGG pathway ptri03060
Organism: Paenibacillus tritici (Prokaryotes > Bacteria > Bacilli > Paenibacillus)
Genes are placed on KEGG's reference pathway by orthology. The organism may not use every step.
Class: Genetic Information Processing > Folding, sorting and degradation

[Genes]
- secY (KDC22_29660): preprotein translocase subunit SecY [K03076]
- secE (KDC22_29850): preprotein translocase subunit SecE [K03073]
- secG (KDC22_00930): preprotein translocase subunit SecG [K03075]
- secD (KDC22_25765): protein translocase subunit SecD [K03072]
- secF (KDC22_25760): protein translocase subunit SecF [K03074]
- yajC (KDC22_25795): preprotein translocase subunit YajC [K03210]
- yidC (KDC22_09850): membrane protein insertase YidC [K03217]
- KDC22_33220: membrane protein insertase YidC [K03217]
- secA (KDC22_30420): preprotein translocase subunit SecA [K03070; EC 7.4.2.8]
- ffh (KDC22_19720): signal recognition particle protein [K03106; EC 3.6.5.4]
- ffs (KDC22_00620): signal recognition particle sRNA large type [K01983]
- ftsY (KDC22_15285): signal recognition particle-docking protein FtsY [K03110]
- tatA (KDC22_05255): twin-arginine translocase TatA/TatE family subunit [K03116]
- tatC (KDC22_05260): twin-arginine translocase subunit TatC [K03118]
- lepB (KDC22_03005): signal peptidase I [K03100; EC 3.4.21.89]
- lepB (KDC22_12855): signal peptidase I [K03100; EC 3.4.21.89]
- lepB (KDC22_19665): signal peptidase I [K03100; EC 3.4.21.89]
- lspA (KDC22_20350): signal peptidase II [K03101; EC 3.4.23.36]
- lspA (KDC22_24730): signal peptidase II [K03101; EC 3.4.23.36]
- KDC22_02035: signal peptidase I [K13280; EC 3.4.21.89]
